Organism: Rhizosphaericola mali. Proteins placed by automatic annotation (unreviewed entries).

Sub-pathway: (S)-tetrahydrodipicolinate from L-aspartate
Step 1 of 4: aspartate kinase (EC 2.7.2.4). Genes: E0W69_003320 (A0A5P2FX20), E0W69_007310 (A0A5P2FZT2)
  L-aspartate + ATP = 4-phospho-L-aspartate + ADP [RHEA:23776]
Step 1 of 4: aspartate kinase (EC 2.7.2.4); homoserine dehydrogenase (EC 1.1.1.3). Genes: thrA (E0W69_002285, A0A5P2G7P1)
  L-aspartate + ATP = 4-phospho-L-aspartate + ADP [RHEA:23776]
  L-homoserine + NAD(+) = L-aspartate 4-semialdehyde + NADH + H(+) [RHEA:15757]
  L-homoserine + NADP(+) = L-aspartate 4-semialdehyde + NADPH + H(+) [RHEA:15761]
Step 2 of 4: aspartate-semialdehyde dehydrogenase (EC 1.2.1.11). Genes: asd (E0W69_018960, A0A5P2G546)
  L-aspartate 4-semialdehyde + phosphate + NADP(+) = 4-phospho-L-aspartate + NADPH + H(+) [RHEA:24284]
Step 3 of 4: 4-hydroxy-tetrahydrodipicolinate synthase (EC 4.3.3.7). Genes: dapA (E0W69_002485, A0A5P2G170)
  L-aspartate 4-semialdehyde + pyruvate = (2S,4S)-4-hydroxy-2,3,4,5-tetrahydrodipicolinate + H2O + H(+) [RHEA:34171]

Sub-pathway: DL-2,6-diaminopimelate from LL-2,6-diaminopimelate
Step 1 of 1: diaminopimelate epimerase (EC 5.1.1.7). Genes: dapF (E0W69_004145, A0A5P2FWH8)
  (2S,6S)-2,6-diaminopimelate = meso-2,6-diaminopimelate [RHEA:15393]

Sub-pathway: L-lysine from DL-2,6-diaminopimelate
Step 1 of 1: diaminopimelate decarboxylase (EC 4.1.1.20). Genes: lysA (E0W69_010940, A0A5P2G037)
  meso-2,6-diaminopimelate + H(+) = L-lysine + CO2 [RHEA:15101]

Pathway: L-lysine biosynthesis via DAP pathway (amino-acid biosynthesis) in Rhizosphaericola mali.
